Organism: Collinsella acetigenes. Proteins placed by automatic annotation (unreviewed entries).

Other members. Genes: HF320_03840 (A0A7X9UBI7)

Pathway: dTDP-L-rhamnose biosynthesis (carbohydrate biosynthesis) in Collinsella acetigenes.
